DNA replication in Noviherbaspirillum saxi

Class: Genetic information processing. Proteins placed by automatic annotation (unreviewed entries).

Member: ribonucleoside-diphosphate reductase (EC 1.17.4.1). Genes: D3871_03920 (A0A3A3FNJ5), D3871_03915 (A0A3A3FU91)
  a 2'-deoxyribonucleoside 5'-diphosphate + [thioredoxin]-disulfide + H2O = a ribonucleoside 5'-diphosphate + [thioredoxin]-dithiol [RHEA:23252]
